Pathway: Bacterial chemotaxis - Rugamonas sp. DEMB1
KEGG pathway rug02030
Organism: Rugamonas sp. DEMB1 (Prokaryotes > Bacteria > Betaproteobacteria > Rugamonas)
Genes are placed on KEGG's reference pathway by orthology. The organism may not use every step.
Class: Cellular Processes > Cell motility

[Interactions and regulation (reference wiring, genes placed by orthology)]
- QC826_27580 [cheA] activates cheY/QC826_08795 [cheY]/QC826_27590 [cheY] and QC826_08825 [cheB]/QC826_27560 [cheB]/QC826_08440 [cheBR] by phosphorylation.
- QC826_08825 [cheB]/QC826_27560 [cheB]/QC826_08440 [cheBR] activates and inhibits QC826_03565 [mcp] group (QC826_03565 [mcp], QC826_03600 [mcp], QC826_04350 [mcp], QC826_04570 [mcp], QC826_05630 [mcp], QC826_06900 [mcp], QC826_07030 [mcp], QC826_08810 [mcp], QC826_10460 [mcp], QC826_11585 [mcp], QC826_12900 [mcp], QC826_14695 [mcp], QC826_15010 [mcp], QC826_17935 [mcp], QC826_18515 [mcp], QC826_20580 [mcp], QC826_20615 [mcp], QC826_22940 [mcp], QC826_23915 [mcp], QC826_24260 [mcp], QC826_24715 [mcp], QC826_27535 [mcp], QC826_27595 [mcp], QC826_27775 [mcp], QC826_29275 [mcp], QC826_30075 [mcp], QC826_30495 [mcp], QC826_30805 [mcp], QC826_30825 [mcp]) and QC826_10855 [aer] group (QC826_10855 [aer], QC826_13565 [aer], QC826_28405 [aer], QC826_29600 [aer]) by demethylation.
- QC826_10855 [aer] group activates the complex of QC826_08525 [cheW] group (QC826_08525 [cheW], QC826_08805 [cheW], QC826_10455 [cheW], QC826_27540 [cheW], QC826_27575 [cheW], QC826_27770 [cheW]) + QC826_27580 [cheA].
- QC826_03565 [mcp] group activates the complex of QC826_08525 [cheW] group + QC826_27580 [cheA].
- cheY/QC826_08795 [cheY]/QC826_27590 [cheY] acts indirectly on the complex of fliN + fliM/QC826_16730 [fliM] + QC826_16745 [fliG].
- cheY/QC826_08795 [cheY]/QC826_27590 [cheY] dissociates from QC826_05730 [cheC].
- QC826_05730 [cheC] binds QC826_27565 [cheD].
- QC826_27565 [cheD] activates QC826_03565 [mcp] group and QC826_10855 [aer] group.
- The complex of fliN + fliM/QC826_16730 [fliM] + QC826_16745 [fliG] acts indirectly on the complex of motA/QC826_05320 [motA] + motD/motB/QC826_16800 [motB].
- QC826_08815 [cheR]/QC826_27570 [cheR]/QC826_08440 [cheBR] activates and inhibits QC826_03565 [mcp] group and QC826_10855 [aer] group by methylation.
- cheZ/QC826_06525 [cheZ] inhibits cheY/QC826_08795 [cheY]/QC826_27590 [cheY] by dephosphorylation.
- fliN inhibits cheY/QC826_08795 [cheY]/QC826_27590 [cheY] by dephosphorylation.
- D-Ribose activates QC826_04430 [rbsB]/QC826_11000 [rbsB].

[Genes]
- QC826_03565: methyl-accepting chemotaxis protein [K03406]
- QC826_03600: methyl-accepting chemotaxis protein [K03406]
- QC826_04350: methyl-accepting chemotaxis protein [K03406]
- QC826_04570: methyl-accepting chemotaxis protein [K03406]
- QC826_05630: methyl-accepting chemotaxis protein [K03406]
- QC826_06900: methyl-accepting chemotaxis protein [K03406]
- QC826_07030: methyl-accepting chemotaxis protein [K03406]
- QC826_08810: methyl-accepting chemotaxis protein [K03406]
- QC826_10460: methyl-accepting chemotaxis protein [K03406]
- QC826_11585: methyl-accepting chemotaxis protein [K03406]
- QC826_12900: methyl-accepting chemotaxis protein [K03406]
- QC826_14695: methyl-accepting chemotaxis protein [K03406]
- QC826_15010: methyl-accepting chemotaxis protein [K03406]
- QC826_17935: methyl-accepting chemotaxis protein [K03406]
- QC826_18515: methyl-accepting chemotaxis protein [K03406]
- QC826_20580: methyl-accepting chemotaxis protein [K03406]
- QC826_20615: methyl-accepting chemotaxis protein [K03406]
- QC826_22940: methyl-accepting chemotaxis protein [K03406]
- QC826_23915: methyl-accepting chemotaxis protein [K03406]
- QC826_24260: methyl-accepting chemotaxis protein [K03406]
- QC826_24715: methyl-accepting chemotaxis protein [K03406]
- QC826_27535: methyl-accepting chemotaxis protein [K03406]
- QC826_27595: methyl-accepting chemotaxis protein [K03406]
- QC826_27775: methyl-accepting chemotaxis protein [K03406]
- QC826_29275: methyl-accepting chemotaxis protein [K03406]
- QC826_30075: methyl-accepting chemotaxis protein [K03406]
- QC826_30495: methyl-accepting chemotaxis protein [K03406]
- QC826_30805: methyl-accepting chemotaxis protein [K03406]
- QC826_30825: methyl-accepting chemotaxis protein [K03406]
- QC826_10855: methyl-accepting chemotaxis protein [K03776]
- QC826_13565: methyl-accepting chemotaxis protein [K03776]
- QC826_28405: methyl-accepting chemotaxis protein [K03776]
- QC826_29600: methyl-accepting chemotaxis protein [K03776]
- QC826_04430: sugar ABC transporter substrate-binding protein [K10439]
- QC826_11000: substrate-binding domain-containing protein [K10439]
- QC826_27580: chemotaxis protein CheA [K03407; EC 2.7.13.3]
- QC826_08525: chemotaxis protein CheW [K03408]
- QC826_08805: chemotaxis protein CheW [K03408]
- QC826_10455: chemotaxis protein CheW [K03408]
- QC826_27540: chemotaxis protein CheW [K03408]
- QC826_27575: chemotaxis protein CheW [K03408]
- QC826_27770: chemotaxis protein CheW [K03408]
- QC826_08795: response regulator [K03413]
- cheY (QC826_08830): chemotaxis response regulator CheY [K03413]
- QC826_27590: response regulator [K03413]
- QC826_05730: chemotaxis protein CheC [K03410]
- QC826_06525: protein phosphatase CheZ [K03414]
- cheZ (QC826_08835): protein phosphatase CheZ [K03414]
- QC826_08825: chemotaxis response regulator protein-glutamate methylesterase [K03412; EC 3.1.1.61, 3.5.1.44]
- QC826_27560: chemotaxis response regulator protein-glutamate methylesterase [K03412; EC 3.1.1.61, 3.5.1.44]
- QC826_08440: chemotaxis protein CheB [K13924; EC 2.1.1.80, 3.1.1.61]
- QC826_27565: chemotaxis protein CheD [K03411; EC 3.5.1.44]
- QC826_08815: CheR family methyltransferase [K00575; EC 2.1.1.80]
- QC826_27570: protein-glutamate O-methyltransferase CheR [K00575; EC 2.1.1.80]
- QC826_16745: flagellar motor switch protein FliG [K02410]
- fliM (QC826_05450): flagellar motor switch protein FliM [K02416]
- QC826_16730: FliM/FliN family flagellar motor switch protein [K02416]
- fliN (QC826_05445): flagellar motor switch protein FliN [K02417]
- QC826_05320: flagellar motor protein [K02556]
- motA (QC826_08780): flagellar motor stator protein MotA [K02556]
- motA (QC826_16795): flagellar motor stator protein MotA [K02556]
- motD (QC826_05325): flagellar motor protein MotD [K02557]
- motB (QC826_08785): flagellar motor protein MotB [K02557]
- QC826_16800: flagellar motor protein MotB [K02557]
